Sec pathway in Lacibacter sediminis S13-6-22

Genome GCF_014168535.1 (Bacteroidota); 7 of 9 orthologous groups present.

- SecA, Preprotein translocase subunit SecA (COG0653): H4075_RS03705 (WP_182804269.1, 1109 aa)
- SecE, Preprotein translocase subunit SecE (COG0690): H4075_RS06435 (WP_182805219.1, 65 aa)
- SecG, Protein translocase subunit SecG (COG1314): H4075_RS11735 (WP_182801035.1, 112 aa)
- SecY, Preprotein translocase subunit SecY (COG0201): H4075_RS15950 (WP_182801825.1, 446 aa)
- Srp, Signal recognition particle GTPase Srp/Ffh (COG0541): H4075_RS02960 (WP_182804004.1, 441 aa)
- FtsY, Signal recognition particle GTPase FtsY (COG0552): H4075_RS15650 (WP_182801769.1, 321 aa)
- YidC, Membrane protein insertase Oxa1/YidC/SpoIIIJ (COG0706): H4075_RS14430 (WP_182801536.1, 616 aa)
Not found in this genome: SecB (COG1952), Oxa1 (COG1422)
